One subsystem of EMBL GEMs Ehrlichia ruminantium str Welgevonden, a genome-scale metabolic model of Ehrlichia ruminantium str Welgevonden: 6 reactions and 3 genes.
The model file names no subsystems; reactions are grouped by the subsystem or pathway that their identifiers have in BiGG, VMH, KEGG or MetaCyc, so a group may be only a fragment of its pathway.

reaction | equation | compartment | EC | gene rule | PMID
Fe-enterobactin transport via ton system (extracellular) | Fe-enterobactin [extracellular space] + H+ [periplasm] → H+ [cytosol] + Fe-enterobactin [periplasm] | several | - | - | -
Salmochelin S4 Fe III transport via ton system extracellular | H+ [periplasm] + Salmochelin-S4-Fe-III [extracellular space] → H+ [cytosol] + Salmochelin-S4-Fe-III [periplasm] | several | - | - | -
Novobiocin transport via diffusion (extracellular to periplasm) | Novobiocin [extracellular space] ⇌ Novobiocin [periplasm] | several | - | none (spontaneous) | -
Novobiocin transport via TolC system | H+ [periplasm] + Novobiocin [periplasm] → H+ [cytosol] + Novobiocin [extracellular space] | several | - | WP_011155152.1 and WP_011155192.1 and WP_011155459.1 | -
Rifampin transport via diffusion (extracellular to periplasm) | Rifampin [extracellular space] ⇌ Rifampin [periplasm] | several | - | none (spontaneous) | -
Rifampin transport via TolC system | H+ [periplasm] + Rifampin [periplasm] → H+ [cytosol] + Rifampin [extracellular space] | several | - | WP_011155152.1 and WP_011155192.1 and WP_011155459.1 | -

Genes: WP_011155152.1, WP_011155192.1, WP_011155459.1

Subsystem: Transport, Outer Membrane